Organism: Brachypodium distachyon
Source: MapMan bin assignment (PLAZA 5.0)

Genes assigned to this bin (1):
- LOC100844767 (protein ULTRAPETALA 2)

MapMan bin: RNA biosynthesis > transcriptional regulation > transcription factor (ULT)
Identifier: 15.5.42
Parent bin: RNA biosynthesis > transcriptional regulation
